Organism: Helianthus annuus
Source: MapMan bin assignment (PLAZA 5.0)

Genes assigned to this bin (3):
- HanXRQChr05g0135931
- HanXRQChr09g0261811
- HanXRQChr15g0486121

MapMan bin: Phytohormone action > signalling peptides > CRP (cysteine-rich-peptide) category > EPF/EPFL-peptide activity > ERF-peptide receptor (ER)
Identifier: 11.10.2.3.2
Parent bin: Phytohormone action > signalling peptides > CRP (cysteine-rich-peptide) category > EPF/EPFL-peptide activity
